Organism: Mucilaginibacter rubeus. Proteins placed by automatic annotation (unreviewed entries).

Sub-pathway: GMP from XMP (L-Gln route)
Step 1 of 1: GMP synthase (glutamine-hydrolyzing) (EC 6.3.5.2). Genes: guaA (DEO27_001980, A0A5C1HTI1)
  XMP + L-glutamine + ATP + H2O = GMP + L-glutamate + AMP + diphosphate + 2 H(+) [RHEA:11680]

Pathway: GMP biosynthesis (purine metabolism) in Mucilaginibacter rubeus.
